Protoporphyrin-IX biosynthesis in Ornithorhynchus anatinus

Class: Porphyrin-containing compound metabolism. Proteins placed by automatic annotation (unreviewed entries).

Sub-pathway: 5-aminolevulinate from glycine
Step 1 of 1: 5-aminolevulinate synthase (EC 2.3.1.37). Genes: ENSOANG00000000687.4 (F6PMU0), ALAS1 (F7BXN4)
  succinyl-CoA + glycine + H(+) = 5-aminolevulinate + CO2 + CoA [RHEA:12921]

Sub-pathway: coproporphyrinogen-III from 5-aminolevulinate
Step 1 of 4: porphobilinogen synthase (EC 4.2.1.24). Genes: ALAD (A0A6I8NG01)
  2 5-aminolevulinate = porphobilinogen + 2 H2O + H(+) [RHEA:24064]
Step 2 of 4: hydroxymethylbilane synthase (EC 2.5.1.61). Genes: HMBS (A0A6I8N907)
  4 porphobilinogen + H2O = hydroxymethylbilane + 4 NH4(+) [RHEA:13185]
Step 3 of 4: uroporphyrinogen-III synthase (EC 4.2.1.75). Genes: UROS (A0A6I8MX41)
  hydroxymethylbilane = uroporphyrinogen III + H2O [RHEA:18965]
Step 4 of 4: uroporphyrinogen decarboxylase (EC 4.1.1.37). Genes: UROD (A0A6I8N213)
  uroporphyrinogen III + 4 H(+) = coproporphyrinogen III + 4 CO2 [RHEA:19865]
  uroporphyrinogen I + 4 H(+) = coproporphyrinogen I + 4 CO2 [RHEA:31239]

Sub-pathway: protoporphyrinogen-IX from coproporphyrinogen-III (O2 route)
Step 1 of 1: coproporphyrinogen oxidase (EC 1.3.3.3). Genes: CLDND1 (F6TJW1)
  coproporphyrinogen III + O2 + 2 H(+) = protoporphyrinogen IX + 2 CO2 + 2 H2O [RHEA:18257]

Not placed at a step:
Other members. Genes: HMBS (A0A6I8NMP9)
